Organism: Psittacicella gerlachiana. Proteins placed by automatic annotation (unreviewed entries).

Other members. Genes: acpP (CKF59_06050, A0A3A1YCF3)

Pathway: KDO(2)-lipid A biosynthesis (glycolipid biosynthesis) in Psittacicella gerlachiana.
